MapMan bin: Protein biosynthesis > organelle machinery > plastidial ribosome > small ribosomal subunit proteome
Species: Erigeron canadensis
Database: MapMan bin assignment (PLAZA 5.0)
Identifier: 17.7.2.2
Parent bin: Protein biosynthesis > organelle machinery > plastidial ribosome
Child terms with annotated genes: Protein biosynthesis > organelle machinery > plastidial ribosome > small ribosomal subunit proteome > component psRPS1 (1); Protein biosynthesis > organelle machinery > plastidial ribosome > small ribosomal subunit proteome > component psRPS10 (1); Protein biosynthesis > organelle machinery > plastidial ribosome > small ribosomal subunit proteome > component psRPS11 (1); Protein biosynthesis > organelle machinery > plastidial ribosome > small ribosomal subunit proteome > component psRPS13 or mtRPS13 (1); Protein biosynthesis > organelle machinery > plastidial ribosome > small ribosomal subunit proteome > component psRPS20 (1); Protein biosynthesis > organelle machinery > plastidial ribosome > small ribosomal subunit proteome > component psRPS21 or mtRPS21 (2); Protein biosynthesis > organelle machinery > plastidial ribosome > small ribosomal subunit proteome > component psPSRP2 (1); Protein biosynthesis > organelle machinery > plastidial ribosome > small ribosomal subunit proteome > component psPSRP3 (2); Protein biosynthesis > organelle machinery > plastidial ribosome > small ribosomal subunit proteome > component psPSRP4 (1); Protein biosynthesis > organelle machinery > plastidial ribosome > small ribosomal subunit proteome > component psRPS5 (1); Protein biosynthesis > organelle machinery > plastidial ribosome > small ribosomal subunit proteome > component psRPS6 (1); Protein biosynthesis > organelle machinery > plastidial ribosome > small ribosomal subunit proteome > component psRPS7 (3); Protein biosynthesis > organelle machinery > plastidial ribosome > small ribosomal subunit proteome > component psRPS9 (1)

Protein biosynthesis > organelle machinery > plastidial ribosome > small ribosomal subunit proteome > component psRPS1 (1):
- ECA233G6062

Protein biosynthesis > organelle machinery > plastidial ribosome > small ribosomal subunit proteome > component psRPS10 (1):
ECA240G4731

Protein biosynthesis > organelle machinery > plastidial ribosome > small ribosomal subunit proteome > component psRPS11 (1):
- ECA074G0005

Protein biosynthesis > organelle machinery > plastidial ribosome > small ribosomal subunit proteome > component psRPS13 or mtRPS13 (1):
- ECA233G0129

Protein biosynthesis > organelle machinery > plastidial ribosome > small ribosomal subunit proteome > component psRPS20 (1):
- ECA234G0345

Protein biosynthesis > organelle machinery > plastidial ribosome > small ribosomal subunit proteome > component psRPS21 or mtRPS21 (2):
- ECA238G3857
- ECA246G3163

Protein biosynthesis > organelle machinery > plastidial ribosome > small ribosomal subunit proteome > component psPSRP2 (1):
ECA234G4106

Protein biosynthesis > organelle machinery > plastidial ribosome > small ribosomal subunit proteome > component psPSRP3 (2):
ECA233G1351, ECA236G0613

Protein biosynthesis > organelle machinery > plastidial ribosome > small ribosomal subunit proteome > component psPSRP4 (1):
ECA238G3418

Protein biosynthesis > organelle machinery > plastidial ribosome > small ribosomal subunit proteome > component psRPS5 (1):
ECA236G3692

Protein biosynthesis > organelle machinery > plastidial ribosome > small ribosomal subunit proteome > component psRPS6 (1):
- ECA233G5643

Protein biosynthesis > organelle machinery > plastidial ribosome > small ribosomal subunit proteome > component psRPS7 (3):
ECA074G0002, ECA074G0004, ECA169G0005

Protein biosynthesis > organelle machinery > plastidial ribosome > small ribosomal subunit proteome > component psRPS9 (1):
ECA246G2564
